Flowering under drought stress

Organism: Corchorus olitorius
Source: Plant Reactome R-COL-9928785

Inferred computationally, by protein orthology, from the curated rice pathway; names of forms and residue numbers follow that pathway's proteins.

Part of: Responses to stimuli: abiotic stimuli and stresses
Contains the pathways:
- Severe drought
- Mild drought

Members (sub-pathways included) (22): A0A1R3G427, A0A1R3GJX8, A0A1R3GK68, A0A1R3GNP1, A0A1R3GYQ2, A0A1R3H1J4, A0A1R3H7Y7, A0A1R3HD92, A0A1R3HRU2, A0A1R3HWW2, A0A1R3IHG2, A0A1R3IVK2, A0A1R3J2X5, A0A1R3J728, A0A1R3J9A0, A0A1R3JE85, A0A1R3JGK0, A0A1R3JTA5, A0A1R3JV36, A0A1R3K9B8, A0A1R3K9D7, A0A1R3KIG1